Pathway: O-Antigen nucleotide sugar biosynthesis - Sphingomonas sanxanigenens
KEGG pathway ssan00541
Organism: Sphingomonas sanxanigenens (Prokaryotes > Bacteria > Alphaproteobacteria > Sphingomonas)
The steps and any description are KEGG's general ones. This genome's genes are matched to them by orthology.
Class: Metabolism > Glycan biosynthesis and metabolism

dTDP-L-Rha biosynthesis, Glc-1P => dTDP-L-Rha (module M00793, complete in this genome)
(1) D-Glucose 1-phosphate => dTDP-glucose. dTTP + D-Glucose 1-phosphate <=> Diphosphate + dTDP-glucose (R02328, EC 2.7.7.24). Catalysed by glucose-1-phosphate thymidylyltransferase: NX02_28150.
(2) dTDP-glucose => dTDP-4-oxo-6-deoxy-D-glucose. dTDP-glucose <=> dTDP-4-oxo-6-deoxy-D-glucose + H2O (R06513, EC 4.2.1.46). Catalysed by dTDP-glucose 4,6-dehydratase: NX02_28160.
(3) dTDP-4-oxo-6-deoxy-D-glucose <=> dTDP-4-dehydro-beta-L-rhamnose (R06514, EC 5.1.3.13). Catalysed by dTDP-4-dehydrorhamnose 3,5-epimerase: NX02_28165.
(4) dTDP-4-dehydro-beta-L-rhamnose => dTDP-L-rhamnose. dTDP-L-rhamnose + NADP+ <=> dTDP-4-dehydro-beta-L-rhamnose + NADPH + H+ (R02777, EC 1.1.1.133). Catalysed by dTDP-4-dehydrorhamnose reductase: NX02_28155.

CMP-KDO biosynthesis, ribulose-5P => CMP-KDO (module M00063, partly present)
(1) D-Ribulose 5-phosphate <=> D-Arabinose 5-phosphate. D-Arabinose 5-phosphate <=> D-Ribulose 5-phosphate (R01530, EC 5.3.1.13). Catalysed by arabinose-5-phosphate isomerase: NX02_01705.
(2) D-Arabinose 5-phosphate => 3-Deoxy-D-manno-octulosonate 8-phosphate. 3-Deoxy-D-manno-octulosonate 8-phosphate + Orthophosphate <=> Phosphoenolpyruvate + D-Arabinose 5-phosphate + H2O (R03254, EC 2.5.1.55). Catalysed by 2-dehydro-3-deoxyphosphooctonate aldolase (KDO 8-P synthase): NX02_01715.
(3) 3-Deoxy-D-manno-octulosonate 8-phosphate => 3-Deoxy-D-manno-octulosonate. Reaction R03350. No gene is listed for this step.
(4) 3-Deoxy-D-manno-octulosonate => CMP-3-deoxy-D-manno-octulosonate. CTP + 3-Deoxy-D-manno-octulosonate <=> Diphosphate + CMP-3-deoxy-D-manno-octulosonate (R03351, EC 2.7.7.38). Catalysed by 3-deoxy-manno-octulosonate cytidylyltransferase (CMP-KDO synthetase): NX02_01710.

Further reactions
- UDP-glucose => UDP-glucuronate. UDP-glucose + H2O + 2 NAD+ <=> UDP-glucuronate + 2 NADH + 2 H+ (R00286, EC 1.1.1.22). Catalysed by UDPglucose 6-dehydrogenase: NX02_04625.
- D-glycero-alpha-D-manno-Heptose 7-phosphate => D-glycero-alpha-D-manno-Heptose 1,7-bisphosphate. D-glycero-alpha-D-manno-Heptose 7-phosphate + ATP <=> D-glycero-alpha-D-manno-Heptose 1,7-bisphosphate + ADP (R09770, EC 2.7.1.168). Catalysed by D-glycero-alpha-D-manno-heptose-7-phosphate kinase: NX02_24820.
- UDP-N-acetyl-alpha-D-glucosamine <=> UDP-N-acetyl-D-mannosamine (R00420, EC 5.1.3.14). Catalysed by UDP-N-acetylglucosamine 2-epimerase (non-hydrolysing): NX02_10980.
- D-Mannose 1-phosphate <=> GDP-mannose. GTP + D-Mannose 1-phosphate <=> Diphosphate + GDP-mannose (R00885, EC 2.7.7.13). Catalysed by mannose-1-phosphate guanylyltransferase: NX02_23250; mannose-1-phosphate guanylyltransferase / mannose-6-phosphate isomerase: NX02_p0235.
- D-Glucose 1-phosphate <=> UDP-glucose. UTP + D-Glucose 1-phosphate <=> Diphosphate + UDP-glucose (R00289, EC 2.7.7.9). Catalysed by UTP--glucose-1-phosphate uridylyltransferase: NX02_05810.
- N-Acetyl-alpha-D-glucosamine 1-phosphate => UDP-N-acetyl-alpha-D-glucosamine. UTP + N-Acetyl-alpha-D-glucosamine 1-phosphate <=> Diphosphate + UDP-N-acetyl-alpha-D-glucosamine (R00416, EC 2.7.7.23). Catalysed by bifunctional UDP-N-acetylglucosamine pyrophosphorylase / glucosamine-1-phosphate N-acetyltransferase: glmU (NX02_10555).

Modules complete in this genome
- dTDP-L-Rha biosynthesis, Glc-1P => dTDP-L-Rha (M00793)
